phosphatidylserine and phosphatidylethanolamine biosynthesis I

Organism: Boechera stricta
Source: BstrictaCyc enzyme list, placed on PMN pathways by enzyme name (computationally predicted pathway/genome database)

Reactions in order:
1. a CDP-diacylglycerol + L-serine => CMP + a phosphatidylserine + H+ (EC 2.7.8.8; PHOSPHASERSYN-RXN)
   enzyme: phosphatidylserine synthase, encoded by Bostr.7128s0125
2. a phosphatidylserine + H+ => a phosphatidylethanolamine + CO2 (EC 4.1.1.65; PHOSPHASERDECARB-RXN)
   enzyme: phosphatidylserine decarboxylase, encoded by Bostr.7867s0415, Bostr.30275s0129, Bostr.26833s0539

Genes (4): Bostr.7128s0125, Bostr.7867s0415, Bostr.30275s0129, Bostr.26833s0539

Identifier: PWY-5669
Pathway class: Phosphatidylethanolamine Biosynthesis; Phosphatidylserine Biosynthesis
Linked pathways: glycerone phosphate -> glycolysis I (from glucose 6-phosphate); a CDP-diacylglycerol -> CDP-diacylglycerol biosynthesis I
Evidence in the reference record: experimental

Summary (from the reference record of this pathway):
Phospholipids are the major structural components of biological membranes in plants, animals, and yeasts. In plants, phospholipids predominate extra-chloroplast membranes including the plasma membrane, mitochondria membrane, endoplasmic reticulum, and microsomal membrane, with phosphatidylcholine and phosphatidylethanolamine being the major constituents. Phospholipids are mostly synthesized in the endoplasmic reticulum membrane. Once synthesized, they are transported to other phospholipid containing membranes. There are at least three different pathways contribute to phosphatidylethanolamine biosynthesis, the decarboxylation pathway (depicted here), the phosphoethanolamine transfer pathway (phosphatidylethanolamine biosynthesis II), and the base (head group) exchange reaction (an L-1-phosphatidylethanolamine + L-serine → a 3-O-sn-phosphatidyl-L-serine + ethanolamine). The phosphoethanolamine transfer pathway (phosphatidylethanolamine biosynthesis II) is believed to be the major pathway in phosphatidylserine biosynthesis.
